Protoheme biosynthesis in Acinetobacter amyesii

Class: Porphyrin-containing compound metabolism. Proteins placed by automatic annotation (unreviewed entries).

Sub-pathway: protoheme from protoporphyrin-IX
Step 1 of 1: protoporphyrin ferrochelatase (EC 4.98.1.1); coproporphyrin ferrochelatase (EC 4.99.1.9). Genes: hemH (B1202_06605, A0A1T1H443)
  heme b + 2 H(+) = protoporphyrin IX + Fe(2+) [RHEA:22584]
  Fe-coproporphyrin III + 2 H(+) = coproporphyrin III + Fe(2+) [RHEA:49572]
